# Styrene degradation - Fusobacterium watanabei
KEGG pathway fwt00643
Organism: Fusobacterium watanabei (Prokaryotes > Bacteria > Fusobacteriota > Fusobacterium)
Projected from a reference pathway through KEGG orthologs, so not all of it need apply to this organism.
Only part of this genome's gene assignments is listed here.
Class: Metabolism > Xenobiotics biodegradation and metabolism

## Reactions
* Acrylic acid => Propenoyl-CoA. Acetyl-CoA + Acrylic acid <=> Acetate + Propenoyl-CoA (R05509, EC 2.8.3.12). Catalysed by glutaconate CoA-transferase, subunit A: atoD (CCUG74246_00360); glutaconate CoA-transferase, subunit B: atoA (CCUG74246_00355).
